Coenzyme metabolism > iron-sulfur cluster assembly machinery > mitochondrial ISC system > transfer phase > assembly factor (INDL)
Trifolium pratense, MapMan bin assignment (PLAZA 5.0)

Identifier: 7.11.2.2.3
Parent bin: Coenzyme metabolism > iron-sulfur cluster assembly machinery > mitochondrial ISC system > transfer phase

Genes assigned to this bin (1):
- TPR.G9053
